One subsystem of 2259134.3 (emmamglass/ProbioticsAndWomensHealth), a genome-scale metabolic model of Sutterella megalosphaeroides: 3 reactions and 3 genes.
The model file names no subsystems; reactions are grouped by the subsystem or pathway that their identifiers have in BiGG, VMH, KEGG or MetaCyc, so a group may be only a fragment of its pathway.
Gene identifiers with a prefix, such as bos:BSY19_940, appear to be sequence matches in KEGG and can belong to other species.

reaction | equation | compartment | EC | gene rule | PMID
Phosphonoacetate phosphonohydrolase | Fosfonet + H2O -> Phosphate + Acetate + H+ | cytosol | 3.11.1.2 | bos:BSY19_940 | -
(2-Aminoethyl)phosphonate:pyruvate aminotransferase | Ciliatine + Pyruvate <-> L-Alanine + Phosphonoacetaldehyde | cytosol | 2.6.1.37 | sutt:SUTMEG_18310 | -
2-Phosphonoacetaldehyde phosphonohydrolase | Phosphonoacetaldehyde + H2O -> Phosphate + H+ + Acetaldehyde | cytosol | 3.11.1.1 | sutt:SUTMEG_18320 | -

Subsystem: Phosphonate and phosphinate metabolism